# 29680.t000080 targets

Organism: Ricinus communis
Source: PlantRegMap
Method: promoter motif matches that lie in conserved elements or pass the FunTFBS conservation filter

Targets with a functional binding site (FunTFBS) (308):
27394.t000004 27394.t000010 27504.t000013 27553.t000007 27613.t000026 27866.t000010 27866.t000015 27904.t000003 27950.t000001 27956.t000002 28060.t000001 28076.t000002 28092.t000003 28153.t000010 28162.t000002 28176.t000006 28176.t000011 28202.t000001 28211.t000001 28226.t000049 28281.t000017 28301.t000001 28324.t000012 28345.t000004 28452.t000004
28455.t000001 28470.t000013 28470.t000014 28507.t000009 28514.t000001 28565.t000014 28603.t000004 28603.t000010 28650.t000007 28684.t000002 28708.t000004 28725.t000007 28827.t000005 28842.t000009 28872.t000004 28872.t000005 28872.t000013 28872.t000014 28872.t000015 29216.t000002 29226.t000003 29279.t000005 29333.t000015 29417.t000001 29453.t000001
29496.t000002 29586.t000022 29586.t000033 29589.t000057 29598.t000024 29598.t000027 29599.t000001 29600.t000021 29600.t000022 29607.t000003 29611.t000012 29613.t000007 29615.t000007 29616.t000007 29625.t000004 29625.t000043 29625.t000044 29627.t000003 29628.t000038 29629.t000024 29634.t000069 29638.t000029 29647.t000007 29647.t000040 29647.t000042
29647.t000078 29647.t000079 29660.t000004 29661.t000014 29661.t000036 29671.t000002 29675.t000009 29676.t000012 29680.t000093 29681.t000020 29682.t000007 29682.t000024 29684.t000014 29685.t000018 29693.t000058 29703.t000019 29703.t000020 29706.t000026 29709.t000057 29714.t000001 29719.t000004 29719.t000020 29720.t000007 29722.t000001 29724.t000047
29726.t000055 29726.t000113 29726.t000181 29726.t000213 29726.t000214 29729.t000005 29736.t000019 29736.t000074 29737.t000064 29739.t000131 29739.t000185 29747.t000034 29751.t000034 29751.t000047 29753.t000005 29757.t000007 29757.t000028 29758.t000010 29758.t000039 29758.t000041 29761.t000027 29776.t000006 29780.t000041 29780.t000066 29784.t000004
29785.t000038 29792.t000027 29794.t000103 29794.t000163 29799.t000004 29801.t000056 29801.t000130 29804.t000064 29805.t000054 29805.t000063 29810.t000005 29813.t000098 29814.t000007 29814.t000026 29818.t000001 29820.t000032 29822.t000043 29822.t000076 29826.t000008 29827.t000043 29827.t000063 29827.t000110 29838.t000029 29838.t000094 29840.t000025
29841.t000140 29841.t000146 29841.t000148 29841.t000155 29842.t000052 29842.t000054 29842.t000149 29842.t000169 29842.t000196 29844.t000030 29844.t000046 29844.t000117 29844.t000134 29848.t000159 29848.t000254 29851.t000007 29859.t000002 29863.t000012 29869.t000005 29889.t000117 29889.t000158 29900.t000061 29904.t000002 29904.t000044 29904.t000111
29904.t000129 29904.t000163 29904.t000164 29907.t000002 29907.t000017 29908.t000182 29908.t000237 29908.t000286 29912.t000037 29912.t000072 29912.t000214 29912.t000312 29927.t000006 29927.t000015 29929.t000110 29929.t000161 29929.t000261 29929.t000286 29938.t000027 29949.t000006 29950.t000017 29956.t000005 29967.t000003 29968.t000030 29970.t000035
29983.t000027 29983.t000117 29983.t000151 29983.t000187 29986.t000033 29986.t000057 29990.t000024 29991.t000002 30003.t000020 30008.t000015 30026.t000071 30041.t000012 30054.t000009 30054.t000017 30054.t000027 30055.t000010 30055.t000079 30055.t000098 30055.t000099 30064.t000005 30068.t000040 30068.t000119 30072.t000053 30073.t000014 30073.t000068
30074.t000058 30074.t000074 30074.t000077 30074.t000088 30075.t000053 30076.t000081 30078.t000134 30099.t000020 30111.t000003 30128.t000014 30128.t000018 30128.t000184 30128.t000289 30128.t000297 30128.t000324 30131.t000068 30131.t000120 30131.t000261 30131.t000402 30135.t000001 30136.t000043 30138.t000079 30142.t000025 30143.t000035 30146.t000093
30147.t000279 30147.t000412 30147.t000556 30147.t000602 30147.t000613 30147.t000621 30147.t000714 30147.t000721 30147.t000731 30147.t000807 30148.t000002 30148.t000012 30152.t000057 30154.t000026 30156.t000038 30157.t000004 30160.t000002 30169.t000022 30169.t000131 30169.t000246 30169.t000260 30170.t000014 30170.t000071 30170.t000236 30170.t000325
30170.t000384 30170.t000467 30170.t000629 30170.t000664 30170.t000762 30170.t000782 30174.t000069 30174.t000121 30174.t000179 30174.t000187 30174.t000295 30174.t000412 30174.t000490 30174.t000528 30180.t000001 30186.t000014 30190.t000024 30190.t000135 30190.t000193 30190.t000194 30190.t000250 30190.t000251 30190.t000297 30190.t000329 30190.t000412
30190.t000416 30190.t000555 30190.t000562 30200.t000011 30204.t000020 30206.t000008 30217.t000001 30226.t000069

Targets with a motif in a conserved element (495):
27383.t000006, 27389.t000004, 27401.t000002, 27469.t000005, 27472.t000010, 27496.t000002, 27524.t000002, 27524.t000008, 27574.t000008, 27613.t000023, 27622.t000003, 27733.t000002, 27798.t000010, 27798.t000033, 27856.t000001, 27866.t000007, 27887.t000002, 27887.t000003, 27894.t000027, 27940.t000010, 27953.t000003, 27985.t000035, 28011.t000003, 28035.t000002, 28076.t000009,
28077.t000005, 28152.t000009, 28152.t000018, 28166.t000024, 28176.t000001, 28179.t000015, 28179.t000025, 28196.t000004, 28206.t000003, 28226.t000008, 28256.t000008, 28281.t000016, 28320.t000008, 28320.t000069, 28324.t000004, 28324.t000016, 28350.t000004, 28492.t000003, 28492.t000017, 28507.t000011, 28515.t000004, 28516.t000001, 28563.t000005, 28565.t000011, 28567.t000002,
28597.t000006, 28603.t000005, 28610.t000006, 28613.t000005, 28623.t000001, 28644.t000003, 28644.t000050, 28655.t000001, 28657.t000017, 28717.t000003, 28779.t000004, 28830.t000005, 28833.t000003, 28838.t000006, 28872.t000008, 28962.t000024, 29005.t000015, 29044.t000001, 29092.t000005, 29154.t000008, 29171.t000006, 29222.t000002, 29278.t000003, 29279.t000001, 29333.t000031,
29409.t000004, 29576.t000007, 29584.t000002, 29585.t000006, 29586.t000016, 29586.t000026, 29589.t000055, 29595.t000019, 29598.t000030, 29598.t000031, 29600.t000018, 29608.t000011, 29609.t000034, 29610.t000004, 29628.t000039, 29628.t000040, 29629.t000048, 29629.t000075, 29630.t000017, 29631.t000055, 29634.t000010, 29635.t000012, 29636.t000012, 29645.t000003, 29646.t000005,
29646.t000023, 29646.t000063, 29647.t000052, 29647.t000077, 29647.t000101, 29648.t000066, 29648.t000094, 29648.t000102, 29648.t000111, 29651.t000011, 29656.t000001, 29657.t000003, 29660.t000026, 29661.t000049, 29662.t000018, 29666.t000001, 29666.t000032, 29668.t000005, 29669.t000052, 29673.t000032, 29673.t000041, 29673.t000046, 29673.t000050, 29675.t000007, 29676.t000018,
29680.t000013, 29680.t000017, 29680.t000031, 29687.t000037, 29690.t000003, 29691.t000005, 29693.t000040, 29693.t000066, 29703.t000015, 29703.t000016, 29706.t000051, 29709.t000030, 29709.t000053, 29726.t000060, 29726.t000098, 29726.t000108, 29726.t000170, 29726.t000173, 29728.t000015, 29729.t000030, 29729.t000092, 29733.t000020, 29737.t000024, 29737.t000048, 29739.t000056,
29739.t000079, 29739.t000178, 29739.t000189, 29740.t000017, 29742.t000015, 29742.t000027, 29742.t000046, 29745.t000013, 29745.t000020, 29751.t000006, 29751.t000022, 29751.t000032, 29751.t000101, 29755.t000013, 29756.t000004, 29757.t000001, 29762.t000030, 29765.t000019, 29772.t000003, 29772.t000004, 29773.t000012, 29773.t000013, 29780.t000008, 29780.t000023, 29780.t000042,
29780.t000044, 29788.t000008, 29790.t000029, 29791.t000018, 29792.t000014, 29794.t000041, 29794.t000086, 29799.t000001, 29801.t000142, 29804.t000055, 29804.t000060, 29805.t000021, 29805.t000026, 29805.t000048, 29805.t000071, 29805.t000084, 29811.t000004, 29813.t000026, 29813.t000074, 29813.t000075, 29813.t000097, 29814.t000028, 29815.t000022, 29819.t000001, 29822.t000095,
29826.t000004, 29827.t000028, 29828.t000011, 29830.t000004, 29830.t000024, 29830.t000062, 29836.t000004, 29838.t000059, 29841.t000009, 29841.t000010, 29841.t000159, 29842.t000023, 29842.t000043, 29842.t000083, 29842.t000112, 29842.t000122, 29842.t000134, 29842.t000135, 29842.t000150, 29842.t000194, 29844.t000017, 29844.t000070, 29844.t000199, 29848.t000012, 29848.t000013,
29848.t000042, 29848.t000127, 29851.t000018, 29851.t000019, 29851.t000058, 29851.t000062, 29852.t000023, 29859.t000003, 29862.t000004, 29864.t000006, 29864.t000045, 29866.t000011, 29876.t000012, 29877.t000022, 29880.t000007, 29881.t000002, 29883.t000032, 29883.t000050, 29883.t000060, 29885.t000001, 29885.t000009, 29889.t000054, 29889.t000113, 29889.t000125, 29889.t000139,
29889.t000192, 29900.t000063, 29900.t000064, 29900.t000071, 29900.t000074, 29904.t000027, 29904.t000069, 29904.t000070, 29904.t000090, 29904.t000136, 29908.t000004, 29908.t000092, 29908.t000126, 29908.t000160, 29908.t000279, 29908.t000300, 29910.t000039, 29912.t000132, 29912.t000163, 29912.t000201, 29912.t000265, 29915.t000005, 29916.t000008, 29917.t000072, 29917.t000076,
29922.t000002, 29929.t000007, 29929.t000095, 29929.t000114, 29929.t000117, 29929.t000140, 29929.t000168, 29929.t000198, 29929.t000232, 29929.t000274, 29929.t000290, 29930.t000007, 29933.t000001, 29933.t000060, 29938.t000028, 29950.t000005, 29950.t000020, 29950.t000021, 29950.t000039, 29950.t000056, 29950.t000069, 29953.t000020, 29955.t000006, 29957.t000037, 29968.t000007,
29968.t000022, 29970.t000004, 29970.t000014, 29974.t000011, 29976.t000019, 29981.t000009, 29982.t000008, 29983.t000012, 29983.t000015, 29983.t000019, 29983.t000074, 29983.t000090, 29983.t000097, 29983.t000160, 29986.t000002, 29986.t000089, 29991.t000027, 30000.t000021, 30006.t000015, 30008.t000005, 30015.t000001, 30015.t000002, 30026.t000015, 30026.t000016, 30026.t000047,
30026.t000051, 30029.t000001, 30039.t000001, 30042.t000025, 30055.t000016, 30055.t000081, 30059.t000018, 30061.t000011, 30064.t000021, 30064.t000024, 30066.t000043, 30068.t000002, 30068.t000121, 30068.t000123, 30071.t000014, 30073.t000066, 30073.t000108, 30075.t000057, 30076.t000009, 30076.t000014, 30076.t000033, 30076.t000055, 30076.t000085, 30076.t000120, 30076.t000206,
30076.t000258, 30076.t000262, 30076.t000263, 30076.t000268, 30078.t000042, 30078.t000053, 30078.t000084, 30078.t000112, 30078.t000126, 30079.t000002, 30089.t000033, 30089.t000034, 30093.t000004, 30098.t000027, 30101.t000011, 30106.t000005, 30111.t000040, 30111.t000043, 30115.t000049, 30115.t000065, 30125.t000011, 30128.t000030, 30128.t000042, 30128.t000157, 30128.t000250,
30128.t000303, 30128.t000309, 30128.t000345, 30128.t000367, 30128.t000485, 30129.t000017, 30131.t000198, 30131.t000233, 30131.t000300, 30131.t000301, 30131.t000319, 30131.t000335, 30131.t000338, 30131.t000353, 30138.t000031, 30138.t000110, 30138.t000125, 30138.t000129, 30138.t000157, 30138.t000213, 30143.t000026, 30143.t000043, 30143.t000060, 30146.t000001, 30146.t000032,
30146.t000069, 30146.t000077, 30146.t000101, 30146.t000131, 30147.t000131, 30147.t000149, 30147.t000151, 30147.t000323, 30147.t000419, 30147.t000577, 30147.t000603, 30147.t000622, 30147.t000624, 30147.t000672, 30147.t000768, 30147.t000783, 30148.t000017, 30149.t000007, 30150.t000006, 30156.t000042, 30158.t000001, 30161.t000001, 30169.t000078, 30169.t000081, 30169.t000120,
30169.t000140, 30169.t000192, 30169.t000238, 30169.t000243, 30169.t000350, 30169.t000370, 30170.t000005, 30170.t000143, 30170.t000160, 30170.t000176, 30170.t000190, 30170.t000270, 30170.t000317, 30170.t000326, 30170.t000335, 30170.t000342, 30170.t000380, 30170.t000463, 30170.t000487, 30170.t000497, 30170.t000532, 30170.t000577, 30170.t000672, 30170.t000676, 30170.t000679,
30170.t000719, 30170.t000729, 30170.t000769, 30174.t000017, 30174.t000089, 30174.t000138, 30174.t000204, 30174.t000206, 30174.t000214, 30174.t000313, 30174.t000317, 30174.t000321, 30174.t000329, 30174.t000336, 30174.t000366, 30174.t000441, 30178.t000014, 30190.t000009, 30190.t000110, 30190.t000136, 30190.t000158, 30190.t000195, 30190.t000269, 30190.t000274, 30190.t000275,
30190.t000282, 30190.t000300, 30190.t000471, 30190.t000501, 30190.t000515, 30190.t000530, 30190.t000551, 30190.t000579, 30190.t000581, 30198.t000018, 30204.t000045, 30205.t000042, 30205.t000047, 30206.t000004, 30206.t000017, 30206.t000018, 30209.t000031, 30226.t000034, 30226.t000054, 42076.t000005
